Organism: Photobacterium carnosum. Proteins placed by automatic annotation (unreviewed entries).

Sub-pathway: formate from formaldehyde (glutathione route)
Step 1 of 3: S-(hydroxymethyl)glutathione synthase (EC 4.4.1.22). Genes: gfa (CIK00_10850, A0A2N4URV8), gfa (CIK00_10845, A0A2N4URW3)
  S-(hydroxymethyl)glutathione = glutathione + formaldehyde [RHEA:22488]

Pathway: formaldehyde degradation (one-carbon metabolism) in Photobacterium carnosum.
